UDP-alpha-D-xylose biosynthesis in Pigmentiphaga kullae

Class: Nucleotide-sugar biosynthesis. Proteins placed by automatic annotation (unreviewed entries).

Other members. Genes: EV675_1832 (A0A4Q7NLG5)
